Organism: Ktedonospora formicarum. Proteins placed by automatic annotation (unreviewed entries).

Member: D-alanine--D-alanine ligase (EC 6.3.2.4). Genes: ddl (KSX_19060, A0A8J3I0A1), ddl (KSX_46560, A0A8J3I427)
  2 D-alanine + ATP = D-alanyl-D-alanine + ADP + phosphate + H(+) [RHEA:11224]
Member: UDP-N-acetylmuramate dehydrogenase (EC 1.3.1.98). Genes: murB_2 (KSX_18880, A0A8J3HZ06), murB_3 (KSX_63740, A0A8J3I6B9), murB (KSX_68910, A0A8J3I7U2), murB_4 (KSX_68750, A0A8J3I9Y2), murB (KSX_68900, A0A8J3I9Y8), murB_1 (KSX_05810, A0A8J3MQA4)
  UDP-N-acetyl-alpha-D-muramate + NADP(+) = UDP-N-acetyl-3-O-(1-carboxyvinyl)-alpha-D-glucosamine + NADPH + H(+) [RHEA:12248]
Member: glutamate racemase (EC 5.1.1.3). Genes: murI (KSX_29160, A0A8J3I146)
  L-glutamate = D-glutamate [RHEA:12813]
Member: UDP-N-acetylglucosamine 1-carboxyvinyltransferase (EC 2.5.1.7). Genes: murA_1 (KSX_15440, A0A8J3HWN3), murAA (KSX_39800, A0A8J3I425)
  phosphoenolpyruvate + UDP-N-acetyl-alpha-D-glucosamine = UDP-N-acetyl-3-O-(1-carboxyvinyl)-alpha-D-glucosamine + phosphate [RHEA:18681]
Member: UDP-N-acetylmuramate--L-alanine ligase (EC 6.3.2.8). Genes: murC (KSX_18890, A0A8J3HXC4)
  UDP-N-acetyl-alpha-D-muramate + L-alanine + ATP = UDP-N-acetyl-alpha-D-muramoyl-L-alanine + ADP + phosphate + H(+) [RHEA:23372]
Member: UDP-N-acetylmuramoyl-tripeptide--D-alanyl-D-alanine ligase (EC 6.3.2.10). Genes: murF_1 (KSX_19050, A0A8J3HTK7), murF_2 (KSX_46550, A0A8J3I5H4)
  D-alanyl-D-alanine + UDP-N-acetyl-alpha-D-muramoyl-L-alanyl-gamma-D-glutamyl-meso-2,6-diaminopimelate + ATP = UDP-N-acetyl-alpha-D-muramoyl-L-alanyl-gamma-D-glutamyl-meso-2,6-diaminopimeloyl-D-alanyl-D-alanine + ADP + phosphate + H(+) [RHEA:28374]
Member: UDP-N-acetylmuramoyl-tripeptide--D-alanyl-D-alanine ligase (EC 6.3.2.10); alanine racemase (EC 5.1.1.1). Genes: murF (KSX_16930, A0A8J3HYM4)
  D-alanyl-D-alanine + UDP-N-acetyl-alpha-D-muramoyl-L-alanyl-gamma-D-glutamyl-meso-2,6-diaminopimelate + ATP = UDP-N-acetyl-alpha-D-muramoyl-L-alanyl-gamma-D-glutamyl-meso-2,6-diaminopimeloyl-D-alanyl-D-alanine + ADP + phosphate + H(+) [RHEA:28374]
  L-alanine = D-alanine [RHEA:20249]
Member: undecaprenyldiphospho-muramoylpentapeptide beta-N-acetylglucosaminyltransferase (EC 2.4.1.227). Genes: murG (KSX_18900, A0A8J3HTJ9)
  di-trans,octa-cis-undecaprenyl diphospho-N-acetyl-alpha-D-muramoyl-L-alanyl-D-glutamyl-meso-2,6-diaminopimeloyl-D-alanyl-D-alanine + UDP-N-acetyl-alpha-D-glucosamine = di-trans,octa-cis-undecaprenyl diphospho-[N-acetyl-alpha-D-glucosaminyl-(1->4)]-N-acetyl-alpha-D-muramoyl-L-alanyl-D-glutamyl-meso-2,6-diaminopimeloyl-D-alanyl-D-alanine + UDP + H(+) [RHEA:31227]
Member: lipid II isoglutaminyl synthase (glutamine-hydrolyzing) (EC 6.3.5.13); glutaminase (EC 3.5.1.2). Genes: gatD (KSX_36310, A0A8J3I3T2), gatD (KSX_14050, A0A8J3MNX2)
  beta-D-GlcNAc-(1->4)-Mur2Ac(oyl-L-Ala-gamma-D-Glu-L-Lys-D-Ala-D-Ala)-di-trans,octa-cis-undecaprenyl diphosphate + L-glutamine + ATP + H2O = beta-D-GlcNAc-(1->4)-Mur2Ac(oyl-L-Ala-D-isoglutaminyl-L-Lys-D-Ala-D-Ala)-di-trans,octa-cis-undecaprenyl diphosphate + L-glutamate + ADP + phosphate + H(+) [RHEA:57928]
  L-glutamine + H2O = L-glutamate + NH4(+) [RHEA:15889]
Member: lipid II isoglutaminyl synthase (glutamine-hydrolyzing) (EC 6.3.5.13). Genes: murT (KSX_36320, A0A8J3I4X0)
  beta-D-GlcNAc-(1->4)-Mur2Ac(oyl-L-Ala-gamma-D-Glu-L-Lys-D-Ala-D-Ala)-di-trans,octa-cis-undecaprenyl diphosphate + L-glutamine + ATP + H2O = beta-D-GlcNAc-(1->4)-Mur2Ac(oyl-L-Ala-D-isoglutaminyl-L-Lys-D-Ala-D-Ala)-di-trans,octa-cis-undecaprenyl diphosphate + L-glutamate + ADP + phosphate + H(+) [RHEA:57928]
  beta-D-GlcNAc-(1->4)-Mur2Ac(oyl-L-Ala-gamma-D-O-P-Glu-L-Lys-D-Ala-D-Ala)-di-trans,octa-cis-undecaprenyl diphosphate + NH4(+) = beta-D-GlcNAc-(1->4)-Mur2Ac(oyl-L-Ala-D-isoglutaminyl-L-Lys-D-Ala-D-Ala)-di-trans,octa-cis-undecaprenyl diphosphate + phosphate + H(+) [RHEA:57932]
  beta-D-GlcNAc-(1->4)-Mur2Ac(oyl-L-Ala-gamma-D-Glu-L-Lys-D-Ala-D-Ala)-di-trans,octa-cis-undecaprenyl diphosphate + ATP = beta-D-GlcNAc-(1->4)-Mur2Ac(oyl-L-Ala-gamma-D-O-P-Glu-L-Lys-D-Ala-D-Ala)-di-trans,octa-cis-undecaprenyl diphosphate + ADP [RHEA:59488]
Member: lipid II isoglutaminyl synthase (glutamine-hydrolyzing) (EC 6.3.5.13). Genes: murT (KSX_14040, A0A8J3MQY0)
  beta-D-GlcNAc-(1->4)-Mur2Ac(oyl-L-Ala-gamma-D-Glu-L-Lys-D-Ala-D-Ala)-di-trans,octa-cis-undecaprenyl diphosphate + L-glutamine + ATP + H2O = beta-D-GlcNAc-(1->4)-Mur2Ac(oyl-L-Ala-D-isoglutaminyl-L-Lys-D-Ala-D-Ala)-di-trans,octa-cis-undecaprenyl diphosphate + L-glutamate + ADP + phosphate + H(+) [RHEA:57928]
  beta-D-GlcNAc-(1->4)-Mur2Ac(oyl-L-Ala-gamma-D-Glu-L-Lys-D-Ala-D-Ala)-di-trans,octa-cis-undecaprenyl diphosphate + ATP = beta-D-GlcNAc-(1->4)-Mur2Ac(oyl-L-Ala-gamma-D-O-P-Glu-L-Lys-D-Ala-D-Ala)-di-trans,octa-cis-undecaprenyl diphosphate + ADP [RHEA:59488]
  beta-D-GlcNAc-(1->4)-Mur2Ac(oyl-L-Ala-gamma-D-O-P-Glu-L-Lys-D-Ala-D-Ala)-di-trans,octa-cis-undecaprenyl diphosphate + NH4(+) = beta-D-GlcNAc-(1->4)-Mur2Ac(oyl-L-Ala-D-isoglutaminyl-L-Lys-D-Ala-D-Ala)-di-trans,octa-cis-undecaprenyl diphosphate + phosphate + H(+) [RHEA:57932]
Other members. Genes: KSX_10920 (A0A8J3HSL4), KSX_26520 (A0A8J3HVF3), KSX_37500 (A0A8J3HWW3), murJ (KSX_13710, A0A8J3HY99), KSX_24440 (A0A8J3HYG5), murJ (KSX_37940, A0A8J3I120), KSX_74820 (A0A8J3I4I9), murE (KSX_83710, A0A8J3IDE1), KSX_00980 (A0A8J3MNI0), KSX_28450 (A0A8J3MQA0), KSX_23480 (A0A8J3MQP7), KSX_43430 (A0A8J3MSJ2), KSX_48080 (A0A8J3MSZ9), KSX_68340 (A0A8J3MW74)

Pathway: peptidoglycan biosynthesis (cell wall biogenesis) in Ktedonospora formicarum.
